Pathway: Aminobenzoate degradation - Cycloclasticus sp. P1
KEGG pathway cyq00627
Organism: Cycloclasticus sp. P1 (Prokaryotes > Bacteria > other Gammaproteobacteria > Cycloclasticus)
Genes are placed on KEGG's reference pathway by orthology. The organism may not use every step.
Class: Metabolism > Xenobiotics biodegradation and metabolism

[Reactions]
* Anthranilate => Catechol. Anthranilate + Oxygen + NADH + H+ <=> Catechol + Ammonia + CO2 + NAD+ (R00823, EC 1.14.12.1). Catalysed by anthranilate 1,2-dioxygenase large subunit: andAc (Q91_0964), Q91_0875, Q91_2233, Q91_1468, Q91_2196, Q91_2231; anthranilate 1,2-dioxygenase small subunit: Q91_0966, Q91_2230, Q91_1469.
* Anthranilate => Catechol. Anthranilate + Oxygen + NADPH + H+ <=> Catechol + Ammonia + CO2 + NADP+ (R00825, EC 1.14.12.1). Catalysed by anthranilate 1,2-dioxygenase large subunit: andAc, Q91_0875, Q91_2233, Q91_1468, Q91_2196, Q91_2231; anthranilate 1,2-dioxygenase small subunit: Q91_0966, Q91_2230, Q91_1469.
* 4-Hydroxy-3-methoxy-benzaldehyde => Vanillate. 4-Hydroxy-3-methoxy-benzaldehyde + NAD+ + H2O <=> Vanillate + NADH + H+ (R05699, EC 1.2.1.67). Catalysed by vanillin dehydrogenase: Q91_0488, Q91_0489.
* Phenol => 4-Hydroxybenzoate. 4-Hydroxybenzoate <=> Phenol + CO2 (R01238, EC 4.1.1.61). Catalysed by vanillate/4-hydroxybenzoate decarboxylase subunit C: Q91_0492; vanillate/4-hydroxybenzoate decarboxylase subunit D: Q91_0491.
* Nitrobenzene => Catechol. Nitrobenzene + Oxygen + NADH + H+ <=> Catechol + Nitrite + NAD+ (R07706, EC 1.14.12.23). Catalysed by naphthalene 1,2-dioxygenase subunit alpha: Q91_2226.
